Clusters of the STRING functional association network
Organism: Cobetia marina

Mostly uncharacterized, incl. Modulation of process of another organism, and Actin binding: AOM00858.1, AOM00859.1, AOM00860.1, AOM00861.1, AOM00862.1, AOM00863.1, AOM00864.1, AOM00865.1, AOM00866.1, AOM00867.1, AOM00868.1, AOM00869.1, AOM00870.1, AOM00871.1
Mixed, incl. Extracellular region: AOM00864.1, AOM00865.1, AOM00866.1, AOM00867.1, AOM00868.1
Mixed, incl. Modulation of process of another organism, and Actin binding: AOM00858.1, AOM00859.1, AOM00860.1, AOM00861.1, AOM00862.1, AOM00863.1
Mixed, incl. DNA replication initiation, and DNA-binding transcription factor activity: AOM00845.1, AOM00846.1, AOM00847.1, AOM00848.1, AOM00849.1
Mixed, incl. Superoxide dismutase activity, and Peptidase S24/S26A/S26B/S26C: BFX80_RS09970, AOM01514.1, AOM01515.1, sodN, AOM03012.1
Mixed, incl. DNA modification, and Protein transport across the cell outer membrane: rnk, AOM00046.1, AOM00852.1, AOM00853.1, AOM02865.1, AOM00854.1, AOM01097.1, AOM01098.1, AOM01099.1, AOM02917.1, AOM01735.1, AOM01736.1, AOM01737.1, AOM01738.1, AOM02074.1, AOM02075.1, AOM02076.1, AOM03142.1, hfaB, AOM02510.1, AOM02511.1, AOM02683.1, AOM03288.1, csgF, csgG, AOM02686.1, csgA
Mixed, incl. DNA modification, and Protein transport across the cell outer membrane: rnk, AOM00046.1, AOM01097.1, AOM01098.1, AOM01099.1, AOM02917.1, AOM01735.1, AOM01736.1, AOM01737.1, AOM01738.1, hfaB, AOM02510.1, AOM02511.1, AOM02683.1, AOM03288.1, csgF, csgG, AOM02686.1, csgA
DNA modification, and Excinuclease ABC activity: AOM01097.1, AOM01098.1, AOM01099.1, AOM02917.1, AOM01735.1, AOM01736.1, AOM01737.1, AOM01738.1
Curlin associated, and Protein transport across the cell outer membrane: AOM02683.1, AOM03288.1, csgF, csgG, AOM02686.1, csgA
Mixed, incl. Response to bacterium, and Transcription elongation factor GreA/GreB, C-terminal domain superfamily: AOM00852.1, AOM00853.1, AOM02865.1, AOM00854.1, AOM02074.1, AOM02075.1, AOM02076.1, AOM03142.1
Mixed, incl. PRC-barrel domain, and TatD related DNase: AOM00679.1, mttC, AOM02219.1, nfi, AOM02302.1, AOM02312.1
BCCT, betaine/carnitine/choline family transporter, and X-Pro dipeptidyl-peptidase (S15 family): AOM00032.1, AOM00033.1, AOM00477.1, AOM01023.1, AOM02905.1, AOM01056.1, AOM02906.1, AOM01078.1, AOM01079.1, AOM01080.1, AOM01082.1, AOM01083.1, AOM02915.1, AOM01086.1, AOM01087.1, AOM01100.1, AOM02918.1, AOM02919.1, AOM01163.1, AOM02998.1, AOM01455.1, AOM01456.1, AOM01670.1, AOM01671.1, AOM02338.1, AOM02481.1
BCCT, betaine/carnitine/choline family transporter: AOM00032.1, AOM00033.1, AOM00477.1, AOM01023.1, AOM02905.1, AOM01056.1, AOM02906.1, AOM01100.1, AOM02918.1, AOM02919.1, AOM01163.1, AOM02998.1, AOM01670.1, AOM01671.1, AOM02338.1, AOM02481.1
BCCT, betaine/carnitine/choline family transporter: AOM00032.1, AOM00033.1, AOM00477.1, AOM01023.1, AOM02906.1, AOM01100.1, AOM02918.1, AOM01163.1, AOM02998.1, AOM01670.1, AOM01671.1
BCCT, betaine/carnitine/choline family transporter: AOM00032.1, AOM00033.1, AOM01023.1, AOM02998.1, AOM01670.1, AOM01671.1
Mixed, incl. X-Pro dipeptidyl-peptidase (S15 family), and BCCT transporter family: AOM01078.1, AOM01079.1, AOM01080.1, AOM01082.1, AOM01083.1
Uncharacterized: AOM01032.1, AOM01033.1, AOM01034.1, AOM02896.1, AOM01035.1
DNA topoisomerase, type IIA-like domain superfamily: gyrA, parE, parC, yacG, gyrB
Uncharacterized: AOM00873.1, AOM00874.1, AOM00875.1, AOM00876.1, AOM00877.1
Signal: AOM01624.1, AOM01625.1, AOM01626.1, AOM01627.1, AOM01628.1, AOM01629.1
Double-strand break repair, and DNA helicase activity: AOM02293.1, AOM03206.1, recD, AOM02295.1, recB, recC
Mixed, incl. Thioredoxin domain, and Response to oxidative stress: AOM02712.1, AOM00133.1, clpB, AOM00188.1, rpoH, AOM02733.1, trxB, trxA, hslU, hslV, AOM00323.1, rpoD, AOM00370.1, msrB, msrA, clpS, clpA, aat, groL, groES, AOM00594.1, msrB-2, AOM00597.1, AOM00641.1, lon, hslR, hslO, clpP, clpX, lon_2, greB, AOM02907.1, trxA-2, msrA-2, AOM01429.1, AOM03079.1, dsbD, trxA-3, katB, AOM02365.1, dksA, greA, dnaJ, dnaK, grpE, fur-2
Mixed, incl. Stress response, and Peptidase complex: clpB, AOM00188.1, rpoH, hslU, hslV, AOM00323.1, rpoD, clpS, clpA, aat, groL, groES, AOM00594.1, AOM00597.1, lon, hslR, hslO, clpP, clpX, lon_2, greB, dksA, greA, dnaJ, dnaK, grpE
Chaperone, and Protein catabolic process: clpB, AOM00188.1, hslU, hslV, clpS, clpA, aat, groL, groES, AOM00594.1, lon, hslR, hslO, clpP, clpX, lon_2, dnaJ, dnaK, grpE
Mixed, incl. Protein folding chaperone, and Proteolysis involved in protein catabolic process: clpB, hslU, hslV, groL, groES, lon, clpP, clpX, lon_2, dnaJ, dnaK, grpE
Protein folding chaperone, and ATPase regulator activity: groL, groES, dnaJ, dnaK, grpE
Enzyme binding, and Sigma-70 factor, region 1.2: rpoH, AOM00323.1, rpoD, AOM00597.1, greB, dksA, greA
Cellular oxidant detoxification, and Oxidoreductase activity, acting on a sulfur group of donors, disulfide as acceptor: AOM02712.1, AOM00133.1, AOM02733.1, trxB, trxA, AOM00370.1, msrB, msrA, msrB-2, AOM00641.1, AOM02907.1, trxA-2, msrA-2, AOM01429.1, AOM03079.1, dsbD, trxA-3, katB, AOM02365.1, fur-2
Response to oxidative stress, and Redoxin: AOM02712.1, AOM00133.1, AOM02733.1, msrB, msrA, msrB-2, AOM00641.1, AOM02907.1, msrA-2, AOM01429.1, AOM03079.1, dsbD, katB, AOM02365.1
Reactive oxygen species metabolic process, and Redoxin: AOM02712.1, AOM02733.1, AOM00641.1, AOM02907.1, AOM01429.1, AOM03079.1, katB, AOM02365.1
Oxidoreductase activity, acting on a sulfur group of donors, disulfide as acceptor, and Prolipoprotein diacylglyceryl transferase: AOM00133.1, msrB, msrA, msrB-2, msrA-2, dsbD
Thioredoxin, and Ferric-uptake regulator: trxB, trxA, trxA-2, trxA-3, fur-2
Mixed, incl. ATPase-coupled lipid transmembrane transporter activity, and Rotamase: AOM00040.1, AOM00470.1, AOM00471.1, AOM00489.1, ppiB, AOM00980.1, AOM02908.1, AOM03092.1, AOM01876.1, htpG, AOM02600.1, kdkA, AOM03287.1, AOM02677.1
Mixed, incl. Peptidyl-proline modification, and ER-Phagosome pathway: ppiB, AOM00980.1, AOM03092.1, htpG, AOM02600.1
ATPase-coupled lipid transmembrane transporter activity, and Deglycase PfpI: AOM00470.1, AOM00471.1, AOM00489.1, AOM03287.1, AOM02677.1
DUS-like, FMN-binding domain, and tRNA methylation: trmL, dusC, dusB, fis, dusA, AOM03277.1, trmB
Mixed, incl. Regulation of cell shape, and Cell division: murJ, lspA, fkpB, ftsE, ftsX, AOM00288.1, AOM00294.1, dacB, uppP, rsmJ, AOM00418.1, AOM00603.1, lgt, murB, lipA, lipB, AOM02041.1, dacC, rlpA, mltB, rodA, mrdA, rlmH, rsfS, nadD, AOM02049.1, AOM02050.1, AOM02051.1, AOM03135.1, ftsZ, ftsA, ftsQ, ddl, murC, murG, ftsW, murD, mraY, murF, murE, ftsI, ftsL, rsmH, AOM03153.1, murA, mreD, mreC, AOM02164.1, AOM03190.1, AOM02307.1, mtgA, yhbY, AOM03281.1
Regulation of cell shape, and Cell division site: murJ, lspA, fkpB, ftsE, ftsX, AOM00288.1, AOM00294.1, AOM00418.1, AOM00603.1, lgt, murB, rodA, mrdA, ftsZ, ftsA, ftsQ, ddl, murC, murG, ftsW, murD, mraY, murF, murE, ftsI, ftsL, rsmH, AOM03153.1, murA, mreD, mreC, AOM02164.1, AOM02307.1, mtgA, AOM03281.1
Regulation of cell shape, and Cell division site: ftsE, ftsX, AOM00288.1, AOM00294.1, AOM00418.1, murB, rodA, mrdA, ftsZ, ftsA, ftsQ, ddl, murC, murG, ftsW, murD, mraY, murF, murE, ftsI, ftsL, rsmH, AOM03153.1, murA, mreD, mreC, AOM02164.1, AOM02307.1, mtgA, AOM03281.1
Cell shape, and Cell division site: AOM00418.1, murB, rodA, mrdA, ftsZ, ftsA, ftsQ, ddl, murC, murG, ftsW, murD, mraY, murF, murE, ftsI, ftsL, rsmH, murA, mreD, mreC, AOM02164.1
